Vesicle trafficking > Golgi-ER retrograde trafficking > protein cargo receptor activities > cargo receptor (ERV-B)
Allium sativum, MapMan bin assignment (PLAZA 5.0)

Identifier: 22.2.2.2
Parent bin: Vesicle trafficking > Golgi-ER retrograde trafficking > protein cargo receptor activities

Genes assigned to this bin (2):
- Asa3G00173
- Asa3G00179
